Urate degradation in Allobosea caraganae

Class: Purine metabolism. Proteins placed by automatic annotation (unreviewed entries).

Sub-pathway: (S)-allantoin from urate
Step 1 of 3: factor independent urate hydroxylase (EC 1.7.3.3). Genes: pucL (DWE98_08665, A0A370L933)
  urate + O2 + H2O = 5-hydroxyisourate + H2O2 [RHEA:21368]
Step 3 of 3: 2-oxo-4-hydroxy-4-carboxy-5-ureidoimidazoline decarboxylase (EC 4.1.1.97); hydroxyisourate hydrolase (EC 3.5.2.17). Genes: uraD (DWE98_08690, A0A370LAA4)
  5-hydroxy-2-oxo-4-ureido-2,5-dihydro-1H-imidazole-5-carboxylate + H(+) = (S)-allantoin + CO2 [RHEA:26301]
  5-hydroxyisourate + H2O = 5-hydroxy-2-oxo-4-ureido-2,5-dihydro-1H-imidazole-5-carboxylate + H(+) [RHEA:23736]

Not placed at a step:
Other members. Genes: puuE (DWE98_01090, A0A370LBB1)
